Organism: Ovis aries

Receptors in cell-cell communication lists:
1. CRHR1 (Corticotropin-releasing hormone receptor 1): listed by ConnectomeDB2025; inferred from the human pair; PMID 11123370, 15450949, 7692441, 9178757, 9326293, 9851694
2. CRHR2: listed by ConnectomeDB2025; inferred from the human pair; PMID 11123370, 15450949, 8536644

Ligand: CRH
Protein name: Corticotropin-releasing hormone